Organism: Ferrimonas balearica DSM 9799, genome GCF_000148645.1 (Gammaproteobacteria); 7 of 10 orthologous groups of one pathway present.

- ThrA, Homoserine dehydrogenase (COG0460; EC 1.1.1.3): FBAL_RS03945 (WP_013344283.1, 818 aa), FBAL_RS17955 (WP_013347015.1, 786 aa)
- MetA, Homoserine O-succinyltransferase (COG1897; EC 2.3.1.46): FBAL_RS05235 (WP_013344528.1, 311 aa)
- MetC, Cystathionine gamma-synthase (COG0626; EC 2.5.1.48): FBAL_RS13265 (WP_013346089.1, 407 aa), FBAL_RS17960 (WP_013347016.1, 381 aa)
- MET17, O-acetylhomoserine sulfhydrylase (COG2873; EC 2.5.1.49): FBAL_RS16340 (WP_013346697.1, 422 aa)
- MetH1, Methionine synthase I (cobalamin-dependent), methyltransferase domain (COG0646; EC 2.1.1.13): FBAL_RS15500 (WP_013346526.1, 1230 aa)
- MetH2, Methionine synthase I, cobalamin-binding domain (COG1410; EC 2.1.1.13): FBAL_RS15500 (WP_013346526.1, 1230 aa)
- MetK, S-adenosylmethionine synthetase (COG0192; EC 2.5.1.6): FBAL_RS03150 (WP_013344124.1, 383 aa)
Not found in this genome: MET2 (COG2021), MetE (COG0620), MetK2 (COG1812)

Pathway or system: Methionine biosynthesis.
